Urea cycle in Rhizophagus irregularis DAOM 197198w

Class: Nitrogen metabolism. Proteins placed by automatic annotation (unreviewed entries).

Sub-pathway: L-ornithine and urea from L-arginine
Step 1 of 1: arginase (EC 3.5.3.1). Genes: RirG_265990 (A0A015IAV1)
  L-arginine + H2O = urea + L-ornithine [RHEA:20569]
